queuosine biosynthesis II (queuine salvage)

Organism: Saccharum spontaneum
Source: WildsugarcaneCyc enzyme list, placed on PMN pathways by enzyme name (computationally predicted pathway/genome database)

Identifier: PWY-8105
Pathway class: Queuosine Biosynthesis and Salvage
Evidence in the reference record: computational

Reaction steps:
1. queuine + a guanine34 in tRNA => a queuosine34 in tRNA + guanine (EC 2.4.2.64; QUEUOSINE-TRNA-RIBOSYLTRANSFERASE-RXN)
   enzyme: tRNA-guanine(34) transglycosylase, encoded by SSPON.01G0054190-1C, SSPON.01G0054190-2D, SSPON.02G0049560-1C, SSPON.02G0049570-1C, SSPON.02G0049560-2D, SSPON.01G0016180-1A

Genes (6): SSPON.01G0054190-1C, SSPON.01G0054190-2D, SSPON.02G0049560-1C, SSPON.02G0049570-1C, SSPON.02G0049560-2D, SSPON.01G0016180-1A
